Organism: Pseudoblastomonas halimionae. Proteins placed by automatic annotation (unreviewed entries).

Sub-pathway: glycine from L-serine
Step 1 of 1: glycine hydroxymethyltransferase (EC 2.1.2.1). Genes: glyA (GRI68_03615, A0A6I4U484)
  (6R)-5,10-methylene-5,6,7,8-tetrahydrofolate + glycine + H2O = (6S)-5,6,7,8-tetrahydrofolate + L-serine [RHEA:15481]

Pathway: glycine biosynthesis (amino-acid biosynthesis) in Pseudoblastomonas halimionae.
